FAD biosynthesis in Nitrospina gracilis 3/211

Class: Cofactor biosynthesis. Proteins placed by automatic annotation (unreviewed entries).

Sub-pathway: FAD from FMN
Step 1 of 1: FAD synthase (EC 2.7.7.2); riboflavin kinase (EC 2.7.1.26). Genes: NITGR_250075 (M1YWY2)
  FMN + ATP + H(+) = FAD + diphosphate [RHEA:17237]
  riboflavin + ATP = FMN + ADP + H(+) [RHEA:14357]
